Spermidine biosynthesis in Pseudomonas laurentiana

Class: Amine and polyamine biosynthesis. Proteins placed by automatic annotation (unreviewed entries).

Sub-pathway: spermidine from putrescine
Step 1 of 1: spermidine synthase (EC 2.5.1.16). Genes: speE (G3O07_09165, A0A6I5RPK7)
  S-adenosyl 3-(methylsulfanyl)propylamine + putrescine = S-methyl-5'-thioadenosine + spermidine + H(+) [RHEA:12721]
